Organism: Beta vulgaris subsp. vulgaris
Source: MapMan bin assignment (MapMan store resource 534)

Geranylgeranyl reductase (2):
bv5_114670_ugrd, bv7_171710_xaoh

MapMan bin: Coenzyme metabolism > chlorophyll metabolism > chlorophyll biosynthesis > de novo phytyl-diphosphate biosynthesis
Identifier: 7.13.1.8
Parent bin: Coenzyme metabolism > chlorophyll metabolism > chlorophyll biosynthesis
Child terms with annotated genes: Coenzyme metabolism > chlorophyll metabolism > chlorophyll biosynthesis > de novo phytyl-diphosphate biosynthesis > geranylgeranyl reductase (CHLP) (2)
